MapMan bin: DNA damage response > nonhomologous end-joining (NHEJ) repair > LIG4-XRCC4 ligase complex > DNA ligase component LIG4
Species: Brachypodium distachyon
Database: MapMan bin assignment (PLAZA 5.0)
Identifier: 14.4.3.1
Parent bin: DNA damage response > nonhomologous end-joining (NHEJ) repair > LIG4-XRCC4 ligase complex

Genes assigned to this bin (1):
- LOC100844955 (putative DNA ligase 4)
